UMP biosynthesis via de novo pathway in Epilithonimonas zeae

Class: Pyrimidine metabolism. Proteins placed by automatic annotation (unreviewed entries).

Sub-pathway: (S)-dihydroorotate from bicarbonate
Step 1 of 3: carbamoyl-phosphate synthase (glutamine-hydrolyzing) (EC 6.3.5.5); glutaminase (EC 3.5.1.2). Genes: carA (SAMN05444409_2356, A0A1N6HAT7)
  hydrogencarbonate + L-glutamine + 2 ATP + H2O = carbamoyl phosphate + L-glutamate + 2 ADP + phosphate + 2 H(+) [RHEA:18633]
  L-glutamine + H2O = L-glutamate + NH4(+) [RHEA:15889]
Step 1 of 3: carbamoyl-phosphate synthase (glutamine-hydrolyzing) (EC 6.3.5.5); carbamoyl-phosphate synthase (ammonia) (EC 6.3.4.16). Genes: carB (SAMN05444409_2355, A0A1N6HAS4)
  hydrogencarbonate + L-glutamine + 2 ATP + H2O = carbamoyl phosphate + L-glutamate + 2 ADP + phosphate + 2 H(+) [RHEA:18633]
  hydrogencarbonate + NH4(+) + 2 ATP = carbamoyl phosphate + 2 ADP + phosphate + 2 H(+) [RHEA:18029]
Step 2 of 3: aspartate carbamoyltransferase (EC 2.1.3.2). Genes: pyrB (SAMN05444409_2357, A0A1N6HB26)
  carbamoyl phosphate + L-aspartate = N-carbamoyl-L-aspartate + phosphate + H(+) [RHEA:20013]

Sub-pathway: orotate from (S)-dihydroorotate (quinone route)
Step 1 of 1: dihydroorotate dehydrogenase (quinone) (EC 1.3.5.2). Genes: pyrD (SAMN05444409_2714, A0A1N6IIZ9)
  (S)-dihydroorotate + a quinone = orotate + a quinol [RHEA:30187]

Sub-pathway: UMP from orotate
Step 1 of 2: orotate phosphoribosyltransferase (EC 2.4.2.10). Genes: pyrE (SAMN05444409_0383, A0A1N6E8X0)
  orotidine 5'-phosphate + diphosphate = orotate + 5-phospho-alpha-D-ribose 1-diphosphate [RHEA:10380]
